Type II secretion/Type IV pili in Qingshengfaniella alkalisoli LN3S51

Genome GCF_007855645.1 (Alphaproteobacteria); 1 of 27 orthologous groups present.

- PilF, Type IV pilus assembly pilotin PilF, contains TPR repeats (COG3063): FPZ52_RS06180 (WP_240804293.1, 162 aa)
Not found in this genome: EpsS (COG6003), FimT (COG4970), GspC (COG3031), GspD (COG1450), GspE (COG2804), GspF (COG1459), GspL (COG4972), GspM (COG3166), GspN (COG6001), GspO (COG1989), GspO (COG2165), GspS (COG6002), ComE (COG4796), PulJ (COG4795), PilO (COG3167), FimV (COG3170), PilA (COG4969), PilE (COG4968), PilJ (COG6004), PilT (COG2805), PilV (COG4967), PilW (COG4966), PilX (COG4726), PilY1 (COG3419), PilX2 (COG6006), PilY2 (COG6005)
